# Aminoacyl-tRNA biosynthesis - Halorubrum trapanicum MBLA0071
KEGG pathway htp00970
Organism: Halorubrum trapanicum MBLA0071
Genes are placed on KEGG's reference pathway by orthology. The organism may not use every step.
Only part of this genome's gene assignments is listed here.
Class: Genetic Information Processing > Translation

Reactions:
* L-Asparaginyl-tRNA(Asn) => L-Aspartyl-tRNA(Asn). L-Asparaginyl-tRNA(Asn) + L-Glutamate + Orthophosphate + ADP <=> L-Aspartyl-tRNA(Asn) + L-Glutamine + ATP + H2O (R04212, EC 6.3.5.6). Catalysed by aspartyl-tRNA(Asn)/glutamyl-tRNA(Gln) amidotransferase subunit B: gatB (ACOZ36_00660).
* Glutaminyl-tRNA => L-Glutamyl-tRNA(Gln). Glutaminyl-tRNA + L-Glutamate + Orthophosphate + ADP <=> L-Glutamyl-tRNA(Gln) + L-Glutamine + ATP + H2O (R03905, EC 6.3.5.7). Catalysed by aspartyl-tRNA(Asn)/glutamyl-tRNA(Gln) amidotransferase subunit B: gatB; glutamyl-tRNA(Gln) amidotransferase subunit E: gatE (ACOZ36_06790).
* L-Lysine => L-Lysyl-tRNA. ATP + L-Lysine + tRNA(Lys) <=> AMP + Diphosphate + L-Lysyl-tRNA (R03658, EC 6.1.1.6). Catalysed by lysyl-tRNA synthetase, class I: lysS (ACOZ36_11255).
